Galactose metabolism in Winogradskyella pacifica

Class: Carbohydrate metabolism. Proteins placed by automatic annotation (unreviewed entries).

Member: UDP-glucose 4-epimerase (EC 5.1.3.2). Genes: DFQ09_10958 (A0A3D9LNK5)
  UDP-alpha-D-glucose = UDP-alpha-D-galactose [RHEA:22168]
